Lysine biosynthesis - Pseudomonas pergaminensis
KEGG pathway ppeg00300
Organism: Pseudomonas pergaminensis (Prokaryotes > Bacteria > other Gammaproteobacteria > Pseudomonas)
Derived from the reference map by orthology, which does not show that the pathway is active here.
Only part of this genome's gene assignments is listed here.
Class: Metabolism > Amino acid metabolism

Lysine biosynthesis, succinyl-DAP pathway, aspartate => lysine (module M00016, complete in this genome)
1. L-Aspartate => 4-Phospho-L-aspartate. ATP + L-Aspartate <=> ADP + 4-Phospho-L-aspartate (R00480, EC 2.7.2.4). Catalysed by aspartate kinase: KUA23_23220.
2. 4-Phospho-L-aspartate => L-Aspartate 4-semialdehyde. L-Aspartate 4-semialdehyde + Orthophosphate + NADP+ <=> 4-Phospho-L-aspartate + NADPH + H+ (R02291, EC 1.2.1.11). Catalysed by aspartate-semialdehyde dehydrogenase: asd (KUA23_20325).
3. L-Aspartate 4-semialdehyde => (2S,4S)-4-Hydroxy-2,3,4,5-tetrahydrodipicolinate. L-Aspartate 4-semialdehyde + Pyruvate <=> (2S,4S)-4-Hydroxy-2,3,4,5-tetrahydrodipicolinate + H2O (R10147, EC 4.3.3.7). Catalysed by 4-hydroxy-tetrahydrodipicolinate synthase: KUA23_07110.
4. (2S,4S)-4-Hydroxy-2,3,4,5-tetrahydrodipicolinate => 2,3,4,5-Tetrahydrodipicolinate. 2,3,4,5-Tetrahydrodipicolinate + NAD+ + H2O <=> (2S,4S)-4-Hydroxy-2,3,4,5-tetrahydrodipicolinate + NADH + H+ (R04198, EC 1.17.1.8). Catalysed by 4-hydroxy-tetrahydrodipicolinate reductase: dapB (KUA23_25735). Alternatively: 2,3,4,5-Tetrahydrodipicolinate + NADP+ + H2O <=> (2S,4S)-4-Hydroxy-2,3,4,5-tetrahydrodipicolinate + NADPH + H+ (R04199, EC 1.17.1.8). Catalysed by 4-hydroxy-tetrahydrodipicolinate reductase: dapB.
5. 2,3,4,5-Tetrahydrodipicolinate => N-Succinyl-2-L-amino-6-oxoheptanedioate. Succinyl-CoA + 2,3,4,5-Tetrahydrodipicolinate + H2O <=> CoA + N-Succinyl-2-L-amino-6-oxoheptanedioate (R04365, EC 2.3.1.117). Catalysed by 2,3,4,5-tetrahydropyridine-2,6-dicarboxylate N-succinyltransferase: dapD (KUA23_06390).
6. N-Succinyl-2-L-amino-6-oxoheptanedioate <=> N-Succinyl-LL-2,6-diaminoheptanedioate. N-Succinyl-LL-2,6-diaminoheptanedioate + 2-Oxoglutarate <=> N-Succinyl-2-L-amino-6-oxoheptanedioate + L-Glutamate (R04475, EC 2.6.1.17). Catalysed by acetylornithine/N-succinyldiaminopimelate aminotransferase: KUA23_08405, KUA23_27420; N-succinyldiaminopimelate aminotransferase: dapC (KUA23_06415).
7. N-Succinyl-LL-2,6-diaminoheptanedioate => LL-2,6-Diaminoheptanedioate. N-Succinyl-LL-2,6-diaminoheptanedioate + H2O <=> Succinate + LL-2,6-Diaminoheptanedioate (R02734, EC 3.5.1.18). Catalysed by succinyl-diaminopimelate desuccinylase: dapE (KUA23_06365).
8. LL-2,6-Diaminoheptanedioate <=> meso-2,6-Diaminoheptanedioate (R02735, EC 5.1.1.7). Catalysed by diaminopimelate epimerase: dapF (KUA23_29095).
9. meso-2,6-Diaminoheptanedioate => L-Lysine. meso-2,6-Diaminoheptanedioate <=> L-Lysine + CO2 (R00451, EC 4.1.1.20). Catalysed by diaminopimelate decarboxylase: lysA (KUA23_29090).

Further reactions
- meso-2,6-Diaminoheptanedioate => UDP-N-acetylmuramoyl-L-alanyl-gamma-D-glutamyl-meso-2,6-diaminopimelate. ATP + UDP-N-acetylmuramoyl-L-alanyl-D-glutamate + meso-2,6-Diaminoheptanedioate <=> ADP + Orthophosphate + UDP-N-acetylmuramoyl-L-alanyl-gamma-D-glutamyl-meso-2,6-diaminopimelate (R02788, EC 6.3.2.13). Catalysed by UDP-N-acetylmuramoyl-L-alanyl-D-glutamate--2,6-diaminopimelate ligase: KUA23_04910.
- UDP-N-acetylmuramoyl-L-alanyl-gamma-D-glutamyl-meso-2,6-diaminopimelate => UDP-N-acetylmuramoyl-L-alanyl-D-glutamyl-6-carboxy-L-lysyl-D-alanyl-D-alanine. ATP + UDP-N-acetylmuramoyl-L-alanyl-gamma-D-glutamyl-meso-2,6-diaminopimelate + D-Alanyl-D-alanine <=> ADP + Orthophosphate + UDP-N-acetylmuramoyl-L-alanyl-D-glutamyl-6-carboxy-L-lysyl-D-alanyl-D-alanine (R04617, EC 6.3.2.10). Catalysed by UDP-N-acetylmuramoyl-tripeptide--D-alanyl-D-alanine ligase: murF (KUA23_04915).
- L-Homoserine <=> L-Aspartate 4-semialdehyde. L-Homoserine + NAD+ <=> L-Aspartate 4-semialdehyde + NADH + H+ (R01773, EC 1.1.1.3). Catalysed by homoserine dehydrogenase: KUA23_24555.
- L-Homoserine <=> L-Aspartate 4-semialdehyde. L-Homoserine + NADP+ <=> L-Aspartate 4-semialdehyde + NADPH + H+ (R01775, EC 1.1.1.3). Catalysed by homoserine dehydrogenase: KUA23_24555.

Modules complete in this genome
- Lysine biosynthesis, succinyl-DAP pathway, aspartate => lysine (M00016)
